Organism: Magnolia biondii
Source: MapMan bin assignment (PLAZA 5.0)

Genes assigned to this bin (1):
- MBI18_g28452_MAGBIO

MapMan bin: Cell cycle organisation > DNA replication > initiation > replicated DNA checkpoint protein (TopBP1)
Identifier: 13.2.2.4
Parent bin: Cell cycle organisation > DNA replication > initiation
